Organism: Pseudomonas jinjuensis. Proteins placed by automatic annotation (unreviewed entries).

Member: diacylglycerol O-acyltransferase (EC 2.3.1.20). Genes: SAMN05216193_104100 (A0A1H0D1A5)
  an acyl-CoA + a 1,2-diacyl-sn-glycerol = a triacyl-sn-glycerol + CoA [RHEA:10868]

Pathway: triacylglycerol biosynthesis (glycerolipid metabolism) in Pseudomonas jinjuensis.
